Organism: Rattus norvegicus (translated from human by orthology)

Regulation collected from pathway and interaction resources:
Atr acts on [this gene product] [SPIKE; PMID 17478428]
A0A0G2JSI8 regulates transcription of [this gene product] [HTRIdb; PMID 20610535]
Binding partners, no direction known: Ruvbl2 [HINT, SPIKE; PMID 17353931, 35271311, 17145710]

Target: A6I244
Identifier: A6I244